A KEGG organism pathway
Organism: Lineus longissimus (bootlace worm) (Eukaryotes > Animals > other Protostomes > Ribbon worms)
The steps and any description are KEGG's general ones. This genome's genes are matched to them by orthology.

Reactions:
Phenylpyruvate <=> L-Phenylalanine. L-Phenylalanine + 2-Oxoglutarate <=> Phenylpyruvate + L-Glutamate (R00694, EC 2.6.1.1, 2.6.1.5). Catalysed by tyrosine aminotransferase: 135495950; aspartate aminotransferase, cytoplasmic: 135489223, 135497942; aspartate aminotransferase, mitochondrial: 135495655.
Phenylpyruvate => 2-Hydroxyphenylacetate. Phenylpyruvate + Oxygen <=> 2-Hydroxyphenylacetate + CO2 (R01372, EC 1.13.11.27). Catalysed by 4-hydroxyphenylpyruvate dioxygenase: 135482780, 135494461, 135495175.
Phenylacetaldehyde <=> Phenylacetic acid. Phenylacetaldehyde + NAD+ + H2O <=> Phenylacetic acid + NADH + H+ (R02536, EC 1.2.1.5). Catalysed by aldehyde dehydrogenase (NAD(P)+): 135492275.
Phenylacetaldehyde <=> Phenylacetic acid. Phenylacetaldehyde + NADP+ + H2O <=> Phenylacetic acid + NADPH + H+ (R02537, EC 1.2.1.5). Catalysed by aldehyde dehydrogenase (NAD(P)+): 135492275.
Phenylpyruvate <=> 2-Hydroxy-3-phenylpropenoate (R01378, EC 5.3.2.1). Catalysed by phenylpyruvate tautomerase: 135483657, 135484611, 135485478.
L-Phenylalanine => Phenylpyruvate. L-Phenylalanine + H2O + Oxygen <=> Phenylpyruvate + Ammonia + Hydrogen peroxide (R00689, EC 1.4.3.2). Catalysed by L-amino-acid oxidase: 135484249.
L-Phenylalanine => Phenethylamine. L-Phenylalanine <=> Phenethylamine + CO2 (R00699, EC 4.1.1.28). Catalysed by aromatic-L-amino-acid/L-tryptophan decarboxylase: 135501098.
Phenethylamine <=> Phenylacetaldehyde. Phenethylamine + Oxygen + H2O <=> Phenylacetaldehyde + Ammonia + Hydrogen peroxide (R02613, EC 1.4.3.4). Catalysed by monoamine oxidase: 135486065, 135492650, 135495336.
L-Phenylalanine => L-Tyrosine. Tetrahydrobiopterin + L-Phenylalanine + Oxygen <=> Dihydrobiopterin + L-Tyrosine + H2O (R01795, EC 1.14.16.1). Catalysed by phenylalanine-4-hydroxylase: 135487879.

Other genes on the map:
135491554: probable flavin-containing monoamine oxidase

The pathway described above: Phenylalanine metabolism - Lineus longissimus (bootlace worm)
KEGG pathway llon00360
Class: Metabolism > Amino acid metabolism
